Organism: Mus musculus (translated from human by orthology)
Evidence: text mining, prediction, high-throughput screens or automatic expansion of pathway diagrams; not curated as such by hand

Text-mined or predicted regulation:
1. F2rl1 (Proteinase-activated receptor 2) acts on [this gene product] [Sparser; PMID 21993564]
2. Irak4 (Interleukin-1 receptor-associated kinase 4) acts on [this gene product] [REACH; PMID 28461572]
3. Nts (Neurotensin/neuromedin N) acts on [this gene product] [REACH; PMID 20082306]
4. Sp1 induces transcription of [this gene product] [ExTRI, GEREDB; PMID 15770226, 17890878, 18922886]
5. Hnf4a (Hepatocyte nuclear factor 4-alpha) induces transcription of [this gene product] [ExTRI; PMID 12048202, 22178500]
6. Thra (Thyroid hormone receptor alpha) induces transcription of [this gene product] [ExTRI; PMID 11120670, 15291740]
7. Tp53 (Cellular tumor antigen p53) induces transcription of [this gene product] [ExTRI; PMID 16931520, 20388565]
8. Ar (Androgen receptor) induces transcription of [this gene product] [ExTRI, RegNetwork, TRED, DoRothEA confidence D; PMID 18602367]
9. Atf1 (Cyclic AMP-dependent transcription factor ATF-1) induces transcription of [this gene product] [ExTRI; PMID 8999965]
10. Ddit3 (DDIT3 upstream open reading frame protein) induces transcription of [this gene product] [ExTRI; PMID 22178500]
11. Ddit3 (DNA damage-inducible transcript 3 protein) induces transcription of [this gene product] [ExTRI; PMID 22178500]
12. Gata4 (Transcription factor GATA-4) induces transcription of [this gene product] [ExTRI; PMID 21971046]
13. Nkx2-5 (Homeobox protein Nkx-2.5) induces transcription of [this gene product] [ExTRI; PMID 21971046]
14. Nr1i3 (Nuclear receptor subfamily 1 group I member 3) induces transcription of [this gene product] [ExTRI; PMID 16109766]
15. Nr4a1 (Nuclear receptor subfamily 4 group A member 1) induces transcription of [this gene product] [ExTRI; PMID 15623513]
16. Pax6 (Paired box protein Pax-6) induces transcription of [this gene product] [ExTRI; PMID 22403172]
17. Pdx1 (Pancreas/duodenum homeobox protein 1) induces transcription of [this gene product] [ExTRI; PMID 22403172]
18. Spi1 (Transcription factor PU.1) induces transcription of [this gene product] [ExTRI; PMID 9334192]
19. Znf148 (Zinc finger protein 148) induces transcription of [this gene product] [ExTRI; PMID 15770226]
20. Transcription factors without a cited paper, each regulates transcription of [this gene product]: Ctcf, E2f1, Ets1, Foxp1, Gata3, Tfap2c [PAZAR, DoRothEA confidence D]; Egr1 [JASPAR, PAZAR, DoRothEA confidence C]
21. Phosphorylation at Ser917 by [this gene product] [REACH, RLIMS-P; PMID 16651260, 20444281, 21998636, 23028574, 24086585, 24740233, 28228588, 30419840]; Prkcd [REACH; PMID 21696630]; F2rl1 [Sparser; PMID 21993564]

Target: Pkd1
Identifier: O08852
Protein name: Polycystin-1